AMP biosynthesis via salvage pathway in Aquitalea palustris

Class: Purine metabolism. Proteins placed by automatic annotation (unreviewed entries).

Sub-pathway: AMP from ADP
Step 1 of 1: adenylate kinase (EC 2.7.4.3). Genes: adk (EAY64_11440, A0A454JHJ9)
  AMP + ATP = 2 ADP [RHEA:12973]

Sub-pathway: AMP from adenine
Step 1 of 1: adenine phosphoribosyltransferase (EC 2.4.2.7). Genes: apt (EAY64_16985, A0A454JEL8)
  AMP + diphosphate = 5-phospho-alpha-D-ribose 1-diphosphate + adenine [RHEA:16609]
